Organism: Chara braunii
Source: MapMan bin assignment (PLAZA 5.0)

Genes assigned to this bin (1):
- CBR_g34185

MapMan bin: Protein homeostasis > autophagy > phagophore expansion > ATG12-ATG5-ATG16 conjugation system > ubiquitin-fold protein (ATG12)
Identifier: 19.3.3.3.1
Parent bin: Protein homeostasis > autophagy > phagophore expansion > ATG12-ATG5-ATG16 conjugation system
